A KEGG organism pathway
Organism: Pasteurella canis (Prokaryotes > Bacteria > other Gammaproteobacteria > Pasteurella)
Derived from the reference map by orthology, which does not show that the pathway is active here.

[Reactions]
* Succinate + Quinone => Fumarate + Hydroquinone. Quinone + Succinate <=> Hydroquinone + Fumarate (R02164, EC 1.3.5.1). Catalysed by succinate dehydrogenase flavoprotein subunit: frdA (K7G93_001096); succinate dehydrogenase iron-sulfur subunit: K7G93_001097; succinate dehydrogenase subunit C: frdC (K7G93_001098); succinate dehydrogenase subunit D: frdD (K7G93_001099).

[Other genes on the map]
* K7G93_000210: cytochrome ubiquinol oxidase subunit I [K00425; EC 7.1.1.7]
* cydB (K7G93_000211): cytochrome d ubiquinol oxidase subunit II [K00426; EC 7.1.1.7]
* atpA (K7G93_001691): F0F1 ATP synthase subunit alpha [K02111; EC 7.1.2.2, 7.2.2.1]
* atpD (K7G93_001689): F0F1 ATP synthase subunit beta [K02112; EC 7.1.2.2, 7.2.2.1]
* atpG (K7G93_001690): F0F1 ATP synthase subunit gamma [K02115]
* atpH (K7G93_001692): F0F1 ATP synthase subunit delta [K02113]
* atpC (K7G93_001688): F0F1 ATP synthase subunit epsilon [K02114]
* atpB (K7G93_001695): F0F1 ATP synthase subunit [K02108]
* atpF (K7G93_001693): F0F1 ATP synthase subunit [K02109]
* atpE (K7G93_001694): F0F1 ATP synthase subunit [K02110]

This pathway is Oxidative phosphorylation - Pasteurella canis.
KEGG pathway pcai00190
Class: Metabolism > Energy metabolism

[Modules complete in this genome]
* Fumarate reductase, prokaryotes (M00150)
* F-type ATPase, prokaryotes and chloroplasts (M00157)
